MRPS33
Organism: Homo sapiens
Modification: phosphorylation
Evidence: text mining, prediction, high-throughput screens or automatic expansion of pathway diagrams; not curated as such by hand; the effect may be indirect
Protein name: Small ribosomal subunit protein mS33

Proteins and sites reported downstream:
1. CTNNB1: Ser45 [Sparser; PMID 24038789]